Pyrimidine degradation in Skermanella pratensis W17

Genome GCF_008843145.1 (Alphaproteobacteria); 7 of 7 orthologous groups present.

- SsuD, Pyrimidine monooxygenase RutA (COG2141; EC 1.14.99.46): DPR14_RS04465 (WP_158044091.1, 336 aa)
- PncA, Ureidoacrylate amidohydrolase (COG1335; EC 3.5.1.110): DPR14_RS18275 (WP_158046432.1, 236 aa), DPR14_RS19495 (WP_158048241.1, 258 aa), DPR14_RS20475 (WP_158046793.1, 228 aa), DPR14_RS22840 (WP_192499118.1, 225 aa)
- RidA, Enamine deaminase RidA (COG0251; EC 3.5.99.10): DPR14_RS00550 (WP_158043429.1, 139 aa), DPR14_RS12280 (WP_158045395.1, 115 aa), DPR14_RS18205 (WP_158046419.1, 155 aa)
- NfnB, Malonic semialdehyde reductase (COG0778; EC 1.1.1.298): DPR14_RS10165 (WP_158045023.1, 213 aa), DPR14_RS21975 (WP_158047047.1, 685 aa)
- YdfG, 3-hydroxy acid dehydrogenase (COG4221; 1.1.1.298;EC 1.1.1.381): DPR14_RS09260 (WP_158044879.1, 284 aa), DPR14_RS13150 (WP_158045554.1, 259 aa), DPR14_RS17330 (WP_158046274.1, 229 aa), DPR14_RS21090 (WP_158046897.1, 252 aa)
- RutF, NADH-flavin reductase (COG1853; EC 1.5.1.42): DPR14_RS08080 (WP_158044686.1, 159 aa)
- UraA, Xanthine/uracil permease (COG2233): DPR14_RS12110 (WP_211103977.1, 453 aa), DPR14_RS20010 (WP_158046728.1, 464 aa)
